Ppp1r15a
Organism: Rattus norvegicus (translated from human by orthology)
Evidence: text mining, prediction, high-throughput screens or automatic expansion of pathway diagrams; not curated as such by hand
Identifier: A0A0G2JSW4

Text-mined or predicted regulation:
1. Atf6 (Cyclic AMP-dependent transcription factor ATF-6 alpha) induces transcription of Ppp1r15a [ExTRI; PMID 19564919]
2. Transcription factors without a cited paper, each regulates transcription of Ppp1r15a: A0A0A0MY02, A0A8I6ASJ8, A6JMJ5, Foxj2, Klf5, Usf2, Zfp318 [ReMap, DoRothEA confidence D]; A6HJD2, Gata1, Jund, Mef2a, Pax5, Tal1, Tbp, Tcf12 [ENCODE-proximal]; Ets1, Foxa1, Mitf [PAZAR, DoRothEA confidence D]; Fos [ARACNe-GTEx, ENCODE-proximal, HOCOMOCO, PAZAR, DoRothEA confidence B]